# Carbon fixation in photosynthetic organisms - Rickettsia prowazekii Dachau
KEGG pathway rpz00710
Organism: Rickettsia prowazekii Dachau (Prokaryotes > Bacteria > Alphaproteobacteria > Rickettsia)
The steps and any description are KEGG's general ones. This genome's genes are matched to them by orthology.
Class: Metabolism > Energy metabolism

CAM (Crassulacean acid metabolism), light (module M00169, complete in this genome)
1) (S)-Malate <=> Pyruvate + CO2. (S)-Malate + NADP+ <=> Pyruvate + CO2 + NADPH + H+ (R00216, EC 1.1.1.40). Catalysed by malate dehydrogenase (oxaloacetate-decarboxylating)(NADP+): MA3_01835.
2) Pyruvate => Phosphoenolpyruvate. ATP + Pyruvate + Orthophosphate <=> AMP + Phosphoenolpyruvate + Diphosphate (R00206, EC 2.7.9.1). Catalysed by pyruvate, orthophosphate dikinase: MA3_02400.

Further reactions
* D-Ribose 5-phosphate <=> D-Ribulose 5-phosphate (R01056, EC 5.3.1.6). Catalysed by ribose 5-phosphate isomerase B: MA3_01470.
* Oxaloacetate => (S)-Malate. (S)-Malate + NAD+ <=> Oxaloacetate + NADH + H+ (R00342, EC 1.1.1.37). Catalysed by malate dehydrogenase: MA3_01850.

Compounds on the reference map, across all species
H2O; CO2; Pyruvate; Oxaloacetate; L-Alanine; L-Aspartate; Phosphoenolpyruvate; D-Fructose 6-phosphate; Glycerone phosphate; D-Ribose 5-phosphate; D-Glyceraldehyde 3-phosphate; (S)-Malate; 3-Phospho-D-glycerate; D-Ribulose 5-phosphate; D-Xylulose 5-phosphate; 3-Phospho-D-glyceroyl phosphate; D-Erythrose 4-phosphate; D-Fructose 1,6-bisphosphate; Sedoheptulose 1,7-bisphosphate; D-Ribulose 1,5-bisphosphate; Sedoheptulose 7-phosphate

Modules complete in this genome
* CAM (Crassulacean acid metabolism), light (M00169)

Related pathways
* Glycolysis / Gluconeogenesis; Phenylalanine, tyrosine and tryptophan biosynthesis; Glyoxylate and dicarboxylate metabolism; Other carbon fixation pathways
